# Coenzyme metabolism > phylloquinone biosynthesis > 2-succinylbenzoate:CoA ligase (MenE)

Organism: Punica granatum
Source: MapMan bin assignment (PLAZA 5.0)

Genes assigned to this bin (1):
- PGR083G1101

Identifier: 7.14.4
Parent bin: Coenzyme metabolism > phylloquinone biosynthesis
